Nucleotides and nucleic acids in Parapedobacter luteus DSM 22899
Subsystem of EMBL GEMs Parapedobacter luteus DSM 22899, a genome-scale metabolic model of Parapedobacter luteus DSM 22899. It holds 3 reactions and 5 genes.
The model file names no subsystems; reactions are grouped by the subsystem or pathway that their identifiers have in BiGG, VMH, KEGG or MetaCyc, so a group may be only a fragment of its pathway.

1. Deoxycytidine kinase (ADADir), EC 2.7.1.145, 2.7.1.213, 2.7.1.74
   ATP + Deoxycytidine → ADP + DCMP + H+  (cytosol)
   Genes: WP_079715529.1

2. Phosphoribosylformylglycinamidine synthase (PRFGS_1), EC 6.3.5.3
   ATP + N2-Formyl-N1-(5-phospho-D-ribosyl)glycinamide + L-Glutamine + H2O → ADP + 2-(Formamido)-N1-(5-phospho-D-ribosyl)acetamidine + L-Glutamate + 2 H+ + Phosphate  (cytosol)
   Genes: WP_079716226.1 and WP_079717530.1 and WP_079718533.1

3. Phosphoribosylaminoimidazole synthetase (PRAIS_1), EC 6.3.3.1
   ATP + 2-(Formamido)-N1-(5-phospho-D-ribosyl)acetamidine → ADP + 5-amino-1-(5-phospho-D-ribosyl)imidazole + H+ + Phosphate  (cytosol)
   Genes: WP_079716643.1